Reactions with no subsystem in Methylovorus glucosotrophus SIP3-4 (part 2 of 2)
Subsystem of KBase model GCF_000023745.1, a genome-scale metabolic model of Methylovorus glucosotrophus SIP3-4. It holds 208 reactions and 193 genes.

reaction | equation | compartment | EC | gene rule | PMID
15-methyl-3-oxo-hexa-decanoyl-ACP:NADP+ oxidoreductase | NADPH + H+ + 15-methyl-3-oxo-hexa-decanoyl-ACP <-> NADP + 15-methyl-3-hydroxy-hexa-decanoyl-ACP | cytosol | 1.1.1.0 | MSIP34_RS13970 and MSIP34_RS11850 and MSIP34_RS07190 and MSIP34_RS06840 and MSIP34_RS07050 and MSIP34_RS12465 | -
15-methyl-3-hydroxy-hexa-decanoyl-ACP hydro-lyase | 15-methyl-3-hydroxy-hexa-decanoyl-ACP -> H2O + 15-methyl-trans-hexa-dec-2-enoyl-ACP | cytosol | 4.2.1.0 | - | -
15-methyl-trans-hexa-dec-2-enoyl-ACP:NAD+ oxidoreductase (A-specific) | NADH + H+ + 15-methyl-trans-hexa-dec-2-enoyl-ACP -> NAD + 15-methyl-hexa-decanoyl-ACP | cytosol | 1.3.1.0 | MSIP34_RS07400 | -
4-methyl-3-oxo-pentanoyl-ACP:NADP+ oxidoreductase | NADPH + H+ + 4-methyl-3-oxo-pentanoyl-ACP <-> NADP + 4-methyl-3-hydroxy-pentanoyl-ACP | cytosol | 1.1.1.0 | MSIP34_RS13970 and MSIP34_RS11850 and MSIP34_RS07190 and MSIP34_RS06840 and MSIP34_RS07050 and MSIP34_RS12465 | -
4-methyl-3-oxo-hexanoyl-ACP:NADP+ oxidoreductase | NADPH + H+ + 4-methyl-3-oxo-hexanoyl-ACP <-> NADP + 4-methyl-3-hydroxy-hexanoyl-ACP | cytosol | 1.1.1.0 | MSIP34_RS13970 and MSIP34_RS11850 and MSIP34_RS07190 and MSIP34_RS07050 and MSIP34_RS06840 and MSIP34_RS12465 | -
4-methyl-3-hydroxy-hexanoyl-ACP hydro-lyase | 4-methyl-3-hydroxy-hexanoyl-ACP -> H2O + 4-methyl-trans-hex-2-enoyl-ACP | cytosol | 4.2.1.0 | - | -
4-methyl-trans-hex-2-enoyl-ACP:NAD+ oxidoreductase (A-specific) | NADH + H+ + 4-methyl-trans-hex-2-enoyl-ACP -> NAD + 4-methyl-hexanoyl-ACP | cytosol | 1.3.1.0 | MSIP34_RS07400 | -
4-methyl-hexanoyl-ACP:malonyl-[acyl-carrier-protein] C-acyltransferase (decarboxylating) | Malonyl-acyl-carrierprotein- + 4-methyl-hexanoyl-ACP -> CO2 + ACP + 6-methyl-3-oxo-octanoyl-ACP | cytosol | 2.3.1.0 | MSIP34_RS13965 and MSIP34_RS06115 and MSIP34_RS07060 and MSIP34_RS07040 | -
6-methyl-3-oxo-octanoyl-ACP:NADP+ oxidoreductase | NADPH + H+ + 6-methyl-3-oxo-octanoyl-ACP <-> NADP + 6-methyl-3-hydroxy-octanoyl-ACP | cytosol | 1.1.1.0 | MSIP34_RS13970 and MSIP34_RS11850 and MSIP34_RS07190 and MSIP34_RS06840 and MSIP34_RS07050 and MSIP34_RS12465 | -
6-methyl-3-hydroxy-octanoyl-ACP hydro-lyase | 6-methyl-3-hydroxy-octanoyl-ACP -> H2O + 6-methyl-trans-oct-2-enoyl-ACP | cytosol | 4.2.1.0 | - | -
6-methyl-trans-oct-2-enoyl-ACP:NAD+ oxidoreductase (A-specific) | NADH + H+ + 6-methyl-trans-oct-2-enoyl-ACP -> NAD + 6-methyl-octanoyl-ACP | cytosol | 1.3.1.0 | MSIP34_RS07400 | -
6-methyl-octanoyl-ACP:malonyl-[acyl-carrier-protein] C-acyltransferase (decarboxylating) | Malonyl-acyl-carrierprotein- + 6-methyl-octanoyl-ACP -> CO2 + ACP + 8-methyl-3-oxo-decanoyl-ACP | cytosol | 2.3.1.0 | MSIP34_RS07040 and MSIP34_RS06115 and MSIP34_RS07060 and MSIP34_RS13965 | -
8-methyl-3-oxo-decanoyl-ACP:NADP+ oxidoreductase | NADPH + H+ + 8-methyl-3-oxo-decanoyl-ACP <-> NADP + 8-methyl-3-hydroxy-decanoyl-ACP | cytosol | 1.1.1.0 | MSIP34_RS13970 and MSIP34_RS11850 and MSIP34_RS07190 and MSIP34_RS07050 and MSIP34_RS06840 and MSIP34_RS12465 | -
8-methyl-3-hydroxy-decanoyl-ACP hydro-lyase | 8-methyl-3-hydroxy-decanoyl-ACP -> H2O + 8-methyl-trans-dec-2-enoyl-ACP | cytosol | 4.2.1.0 | - | -
8-methyl-trans-dec-2-enoyl-ACP:NAD+ oxidoreductase (A-specific) | NADH + H+ + 8-methyl-trans-dec-2-enoyl-ACP -> NAD + 8-methyl-decanoyl-ACP | cytosol | 1.3.1.0 | MSIP34_RS07400 | -
8-methyl-decanoyl-ACP:malonyl-[acyl-carrier-protein] C-acyltransferase (decarboxylating) | Malonyl-acyl-carrierprotein- + 8-methyl-decanoyl-ACP -> CO2 + ACP + 10-methyl-3-oxo-dodecanoyl-ACP | cytosol | 2.3.1.0 | MSIP34_RS07040 and MSIP34_RS06115 and MSIP34_RS07060 and MSIP34_RS13965 | -
10-methyl-3-oxo-dodecanoyl-ACP:NADP+ oxidoreductase | NADPH + H+ + 10-methyl-3-oxo-dodecanoyl-ACP <-> NADP + 10-methyl-3-hydroxy-dodecanoyl-ACP | cytosol | 1.1.1.0 | MSIP34_RS13970 and MSIP34_RS11850 and MSIP34_RS07190 and MSIP34_RS06840 and MSIP34_RS07050 and MSIP34_RS12465 | -
10-methyl-3-hydroxy-dodecanoyl-ACP hydro-lyase | 10-methyl-3-hydroxy-dodecanoyl-ACP -> H2O + 10-methyl-trans-dodec-2-enoyl-ACP | cytosol | 4.2.1.0 | - | -
10-methyl-trans-dodec-2-enoyl-ACP:NAD+ oxidoreductase (A-specific) | NADH + H+ + 10-methyl-trans-dodec-2-enoyl-ACP -> NAD + 10-methyl-dodecanoyl-ACP | cytosol | 1.3.1.0 | MSIP34_RS07400 | -
10-methyl-dodecanoyl-ACP:malonyl-[acyl-carrier-protein] C-acyltransferase (decarboxylating) | Malonyl-acyl-carrierprotein- + 10-methyl-dodecanoyl-ACP -> CO2 + ACP + 12-methyl-3-oxo-tetra-decanoyl-ACP | cytosol | 2.3.1.0 | MSIP34_RS07040 and MSIP34_RS06115 and MSIP34_RS07060 and MSIP34_RS13965 | -
12-methyl-3-oxo-tetra-decanoyl-ACP:NADP+ oxidoreductase | NADPH + H+ + 12-methyl-3-oxo-tetra-decanoyl-ACP <-> NADP + 12-methyl-3-hydroxy-tetra-decanoyl-ACP | cytosol | 1.1.1.0 | MSIP34_RS13970 and MSIP34_RS11850 and MSIP34_RS07190 and MSIP34_RS07050 and MSIP34_RS06840 and MSIP34_RS12465 | -
12-methyl-3-hydroxy-tetra-decanoyl-ACP hydro-lyase | 12-methyl-3-hydroxy-tetra-decanoyl-ACP -> H2O + 12-methyl-trans-tetra-dec-2-enoyl-ACP | cytosol | 4.2.1.0 | - | -
12-methyl-trans-tetra-dec-2-enoyl-ACP:NAD+ oxidoreductase (A-specific) | NADH + H+ + 12-methyl-trans-tetra-dec-2-enoyl-ACP -> NAD + 12-methyl-tetra-decanoyl-ACP | cytosol | 1.3.1.0 | MSIP34_RS07400 | -
12-methyl-tetra-decanoyl-ACP:malonyl-[acyl-carrier-protein] C-acyltransferase (decarboxylating) | Malonyl-acyl-carrierprotein- + 12-methyl-tetra-decanoyl-ACP -> CO2 + ACP + 14-methyl-3-oxo-hexa-decanoyl-ACP | cytosol | 2.3.1.0 | MSIP34_RS13965 and MSIP34_RS06115 and MSIP34_RS07060 and MSIP34_RS07040 | -
14-methyl-3-oxo-hexa-decanoyl-ACP:NADP+ oxidoreductase | NADPH + H+ + 14-methyl-3-oxo-hexa-decanoyl-ACP <-> NADP + 14-methyl-3-hydroxy-hexa-decanoyl-ACP | cytosol | 1.1.1.0 | MSIP34_RS13970 and MSIP34_RS11850 and MSIP34_RS07190 and MSIP34_RS06840 and MSIP34_RS07050 and MSIP34_RS12465 | -
14-methyl-3-hydroxy-hexa-decanoyl-ACP hydro-lyase | 14-methyl-3-hydroxy-hexa-decanoyl-ACP -> H2O + 14-methyl-trans-hexa-dec-2-enoyl-ACP | cytosol | 4.2.1.0 | - | -
14-methyl-trans-hexa-dec-2-enoyl-ACP:NAD+ oxidoreductase (A-specific) | NADH + H+ + 14-methyl-trans-hexa-dec-2-enoyl-ACP -> NAD + 14-methyl-hexa-decanoyl-ACP | cytosol | 1.3.1.0 | MSIP34_RS07400 | -
citrate hydroxymutase | Citrate <-> Isocitrate | cytosol | 4.2.1.3 | MSIP34_RS05070 | -
DNA replication | -> DNA replication | cytosol | - | MSIP34_RS00015 and MSIP34_RS02910 and MSIP34_RS14380 and MSIP34_RS07020 and MSIP34_RS04705 and MSIP34_RS12500 and MSIP34_RS02015 and MSIP34_RS04710 and MSIP34_RS00010 and MSIP34_RS11975 and MSIP34_RS06715 and MSIP34_RS14360 and MSIP34_RS14065 and MSIP34_RS07810 and MSIP34_RS08860 and MSIP34_RS01150 and MSIP34_RS06725 and MSIP34_RS08490 and MSIP34_RS00005 and MSIP34_RS01275 | -
rxn12008 | Isopentenyldiphosphate + all-trans-Heptaprenyl diphosphate -> PPi + H+ + Farnesylfarnesylgeraniol | cytosol | 2.5.1.- | MSIP34_RS02605 | -
aminopeptidase | H2O + gly-asp-L <-> Glycine + L-Aspartate | cytosol | 3.4.13.18 | MSIP34_RS07175 or MSIP34_RS01250 | -
Gly-Phe aminopeptidase | H2O + Gly-Phe <-> Glycine + L-Phenylalanine | cytosol | 3.4.11.2 | MSIP34_RS07175 or MSIP34_RS01250 | -
aminopeptidase | H2O + L-alanylglycine <-> Glycine + L-Alanine | cytosol | 3.4.13.18 | MSIP34_RS07175 or MSIP34_RS01250 | -
Gly-Try aminopeptidase | H2O + Gly-Tyr <-> Glycine + L-Tyrosine | cytosol | 3.4.11.2 | MSIP34_RS07175 or MSIP34_RS01250 | -
aminopeptidase | H2O + Gly-Gln <-> Glycine + L-Glutamine | cytosol | 3.4.13.18 | MSIP34_RS07175 or MSIP34_RS01250 | -
Gly-Cys aminopeptidase | H2O + Gly-Cys <-> Glycine + L-Cysteine | cytosol | 3.4.11.2 | MSIP34_RS07175 or MSIP34_RS01250 | -
methionyl aminopeptidase | H2O + gly-glu-L <-> L-Glutamate + Glycine | cytosol | - | MSIP34_RS07175 or MSIP34_RS01250 | -
10-Formyltetrahydrofolate:L-glutamate ligase (ADP-forming) | ATP + L-Glutamate + 10-Formyltetrahydrofolate -> ADP + Phosphate + H+ + 10-Formyl-THF-L-glutamate | cytosol | 6.3.2.12, 6.3.2.17 | MSIP34_RS07850 | -
methionyl aminopeptidase | H2O + ala-L-glu-L <-> L-Glutamate + L-Alanine | cytosol | - | MSIP34_RS07175 or MSIP34_RS01250 | -
4-Hydroxy-L-glutamate:2-oxoglutarate aminotransferase | 2-Oxoglutarate + 4-Hydroxy-L-glutamate <-> L-Glutamate + 4-Hydroxy-2-oxoglutarate | cytosol | 2.6.1.23 | MSIP34_RS08110 and MSIP34_RS06430 and MSIP34_RS04460 and MSIP34_RS12800 and MSIP34_RS13385 | -
methionyl aminopeptidase | H2O + ala-L-Thr-L <-> L-Alanine + L-Threonine | cytosol | - | MSIP34_RS07175 or MSIP34_RS01250 | -
aminopeptidase | H2O + Ala-Gln <-> L-Alanine + L-Glutamine | cytosol | 3.4.13.18 | MSIP34_RS07175 or MSIP34_RS01250 | -
aminopeptidase | H2O + ala-L-asp-L <-> L-Alanine + L-Aspartate | cytosol | 3.4.13.18 | MSIP34_RS07175 or MSIP34_RS01250 | -
aminopeptidase | H2O + Ala-His <-> L-Alanine + L-Histidine | cytosol | 3.4.13.18 | MSIP34_RS07175 or MSIP34_RS01250 | -
methionyl aminopeptidase | H2O + H+ + met-L-ala-L <-> L-Alanine + L-Methionine | cytosol | - | MSIP34_RS07175 or MSIP34_RS01250 | -
aminopeptidase | H2O + Gly-Met <-> Glycine + L-Methionine | cytosol | 3.4.13.18 | MSIP34_RS07175 or MSIP34_RS01250 | -
Gly-Leu aminopeptidase | H2O + Gly-Leu <-> Glycine + L-Leucine | cytosol | 3.4.11.2 | MSIP34_RS07175 or MSIP34_RS01250 | -
methionyl aminopeptidase | H2O + gly-asn-L <-> Glycine + L-Asparagine | cytosol | - | MSIP34_RS07175 or MSIP34_RS01250 | -
Methyltransferase | S-Adenosyl-homocysteine + H+ + 5-Methyltetrahydropteroyltri-L-glutamate <-> S-Adenosyl-L-methionine + Tetrahydropteroyltri-L-glutamate | cytosol | 2.1.1.- | MSIP34_RS05540 | -
Spermidine synthase | S-Adenosyl-L-methionine + Putrescine -> CO2 + 5-Methylthioadenosine + Spermidine | cytosol | - | - | -
S-Adenosyl-L-methionine hydrolase | H+ + 5-Methylthioadenosine + L-Homoserine -> H2O + S-Adenosyl-L-methionine | cytosol | 3.3.1.2 | - | -
NAD kinase (dTTP) | NAD + TTP <-> NADP + H+ + dTDP | cytosol | 2.7.1.23 | MSIP34_RS09530 | -
methionyl aminopeptidase | H2O + gly-pro-L -> Glycine + L-Proline | cytosol | - | MSIP34_RS07175 or MSIP34_RS01250 | -
FACOAL150(anteiso) | ATP + CoA + fa4 -> PPi + AMP + fa4coa | cytosol | 6.2.1.3 | MSIP34_RS13150 and MSIP34_RS09840 | -
NCAIR synthetase and NCAIR mutase | ATP + H2CO3 + AIR -> ADP + Phosphate + H+ + 5'-Phosphoribosyl-4-carboxy-5-aminoimidazole | cytosol | - | MSIP34_RS02630 and MSIP34_RS02635 | -
FMN-dependent monooxygenase (hexanesulfonate) | O2 + FMNH2 + hexanesulfonate -> H2O + FMN + H+ + Sulfite + hexanal | cytosol | - | MSIP34_RS09890 and MSIP34_RS00655 and MSIP34_RS00650 | -
14-methyl-trans-pentadec-2-enoyl-ACP:NAD+ oxidoreductase (A-specific) | NADH + H+ + 14-methyl-trans-pentadec-2-enoyl-ACP -> NAD + 14-methyl-pentadecanoyl-ACP | cytosol | 1.3.1.0 | MSIP34_RS07400 | -
4-amino-5-hydroxymethyl-2-methylpyrimidine synthetase | H2O + AIR <-> 0.5 O2 + Phosphate + H+ + Glycolaldehyde + Toxopyrimidine | cytosol | - | MSIP34_RS13130 | -
Acetyl-CoA:carbon-dioxide ligase (ADP-forming) | Acetyl-CoA + Carboxybiotin-carboxyl-carrier protein -> Malonyl-CoA + Holo-[carboxylase] | cytosol | 6.4.1.2 | MSIP34_RS08855 and MSIP34_RS07855 | -
10-methyl-trans-undec-2-enoyl-ACP:NAD+ oxidoreductase (A-specific) | NADH + H+ + 10-methyl-trans-undec-2-enoyl-ACP -> NAD + 10-methyl-undecanoyl-ACP | cytosol | 1.3.1.0 | MSIP34_RS07400 | -
10-methyl-undecanoyl-ACP:malonyl-[acyl-carrier-protein] C-acyltransferase (decarboxylating) | Malonyl-acyl-carrierprotein- + 10-methyl-undecanoyl-ACP -> CO2 + ACP + 12-methyl-3-oxo-tridecanoyl-ACP | cytosol | 2.3.1.0 | MSIP34_RS07040 and MSIP34_RS06115 and MSIP34_RS07060 and MSIP34_RS13965 | -
12-methyl-3-oxo-tridecanoyl-ACP:NADP+ oxidoreductase | NADPH + H+ + 12-methyl-3-oxo-tridecanoyl-ACP <-> NADP + 12-methyl-3-hydroxy-tridecanoyl-ACP | cytosol | 1.1.1.0 | MSIP34_RS13970 and MSIP34_RS11850 and MSIP34_RS07190 and MSIP34_RS06840 and MSIP34_RS07050 and MSIP34_RS12465 | -
6-methyl-trans-hept-2-enoyl-ACP:NAD+ oxidoreductase (A-specific) | NADH + H+ + 6-methyl-trans-hept-2-enoyl-ACP -> NAD + 6-methyl-heptanoyl-ACP | cytosol | 1.3.1.0 | MSIP34_RS07400 | -
6-methyl-heptanoyl-ACP:malonyl-[acyl-carrier-protein] C-acyltransferase (decarboxylating) | Malonyl-acyl-carrierprotein- + 6-methyl-heptanoyl-ACP -> CO2 + ACP + 8-methyl-3-oxo-nonanoyl-ACP | cytosol | 2.3.1.0 | MSIP34_RS13965 and MSIP34_RS06115 and MSIP34_RS07060 and MSIP34_RS07040 | -
8-methyl-3-oxo-nonanoyl-ACP:NADP+ oxidoreductase | NADPH + H+ + 8-methyl-3-oxo-nonanoyl-ACP <-> NADP + 8-methyl-3-hydroxy-nonanoyl-ACP | cytosol | 1.1.1.0 | MSIP34_RS13970 and MSIP34_RS11850 and MSIP34_RS07190 and MSIP34_RS06840 and MSIP34_RS07050 and MSIP34_RS12465 | -
guanylate kinase (GMP:dATP) | H+ + dATP + GMP <-> GDP + dADP | cytosol | - | MSIP34_RS00255 | -
RNA transcription | -> RNA transcription | cytosol | - | MSIP34_RS02400 and MSIP34_RS01545 and MSIP34_RS14180 and MSIP34_RS01550 and MSIP34_RS06610 and MSIP34_RS09005 and MSIP34_RS11970 and MSIP34_RS12030 and MSIP34_RS00370 and MSIP34_RS01705 | -
Ferrocytochrome-c:oxygen oxidoreductase | O2 + 4 H+ + 4 Cytochrome c2+ <-> 2 H2O + 4 Cytochrome c3+ | cytosol | 1.7.2.1, 1.9.3.1 | MSIP34_RS06190 or MSIP34_RS10760 or MSIP34_RS06185 or (MSIP34_RS12860 and MSIP34_RS10765) or (MSIP34_RS10770 and MSIP34_RS12865) or MSIP34_RS06175 | -
aldehyde dehydrogenase (aminoacetaldehyde, NAD) | H2O + NAD + Aminoacetaldehyde -> NADH + Glycine + 2 H+ | cytosol | - | MSIP34_RS00600 and MSIP34_RS05990 | -
aminopeptidase | H2O + Ala-Leu -> L-Alanine + L-Leucine | cytosol | 3.4.13.18 | MSIP34_RS07175 or MSIP34_RS01250 | -
FACOAL170(anteiso) | ATP + CoA + fa12 -> PPi + AMP + fa12coa | cytosol | 6.2.1.3 | MSIP34_RS13150 and MSIP34_RS09840 | -
2-octaprenyl-6-methoxyphenol hydroxylase | O2 + 2-Octaprenyl-6-methoxyphenol -> H2O + 2-Octaprenyl-6-methoxy-1,4-benzoquinone | cytosol | - | MSIP34_RS02965 | -
Protein biosynthesis | -> Protein biosynthesis | cytosol | - | MSIP34_RS01710 and MSIP34_RS01535 and MSIP34_RS12725 and MSIP34_RS11985 and MSIP34_RS01735 and MSIP34_RS00980 and MSIP34_RS07170 and MSIP34_RS01650 and MSIP34_RS02640 and MSIP34_RS00290 and MSIP34_RS03670 and MSIP34_RS08930 and MSIP34_RS04695 and MSIP34_RS00505 and MSIP34_RS01695 and MSIP34_RS03695 and MSIP34_RS06080 and MSIP34_RS10695 and MSIP34_RS01625 and MSIP34_RS00335 and MSIP34_RS07290 and MSIP34_RS01740 and MSIP34_RS11020 and MSIP34_RS12330 and MSIP34_RS01670 and MSIP34_RS10700 and MSIP34_RS01540 and MSIP34_RS12735 and MSIP34_RS01555 and MSIP34_RS03680 and MSIP34_RS01620 and MSIP34_RS03690 and MSIP34_RS01700 and MSIP34_RS03685 and MSIP34_RS01530 and MSIP34_RS12730 and MSIP34_RS01580 and MSIP34_RS01610 and MSIP34_RS01585 and MSIP34_RS01690 and MSIP34_RS08580 and MSIP34_RS01605 and MSIP34_RS01630 and MSIP34_RS02610 and MSIP34_RS11310 and MSIP34_RS01645 and MSIP34_RS07280 and MSIP34_RS01595 and MSIP34_RS07275 and MSIP34_RS02920 and MSIP34_RS02655 and MSIP34_RS14070 and MSIP34_RS09395 and MSIP34_RS02615 and MSIP34_RS01675 and MSIP34_RS01560 and MSIP34_RS01575 and MSIP34_RS01655 and MSIP34_RS12025 and MSIP34_RS01635 and MSIP34_RS00295 and MSIP34_RS12040 and MSIP34_RS01600 and MSIP34_RS00390 and MSIP34_RS11685 and MSIP34_RS01615 and MSIP34_RS01660 and MSIP34_RS08850 and MSIP34_RS01590 and MSIP34_RS08690 and MSIP34_RS01640 and MSIP34_RS01665 and MSIP34_RS05605 | -
Adenosine 3',5'-bisphosphate 3'-phosphohydrolase | H2O + Adenosine 3-5-bisphosphate -> Phosphate + AMP | cytosol | 3.1.3.7 | MSIP34_RS06730 | -
FMNH2-dependent monooxygenase (butanesulfonate) | O2 + FMNH2 + butanesulfonate -> H2O + FMN + H+ + Sulfite + Butanal | cytosol | 1.14.14.5 | MSIP34_RS09890 and MSIP34_RS00655 and MSIP34_RS00650 | -
ATP:D-fructose 6-phosphotransferase | ATP + D-Fructose <-> ADP + H+ + D-fructose-6-phosphate | cytosol | 2.7.1.1, 2.7.1.4 | MSIP34_RS13845 | -
D-glucose-6-phosphate aldose-ketose-isomerase | D-glucose-6-phosphate <-> D-fructose-6-phosphate | cytosol | 5.3.1.9 | MSIP34_RS06470 | -
2-Acetolactate methylmutase | ALCTT <-> 2-Oxo-3-hydroxyisovalerate | cytosol | 5.4.99.3 | MSIP34_RS03085 | -
3-Oxooctodecanoyl-ACP:malonyl-[acyl-carrier-protein] C-acyltransferase (decarboxylating) | hexadecanoyl-acp + Malonyl-acyl-carrierprotein- -> CO2 + ACP + 3-Oxooctodecanoyl-ACP | cytosol | 2.3.1.0 | MSIP34_RS13965 and MSIP34_RS06115 and MSIP34_RS07060 and MSIP34_RS07040 | -
3-Hydroxyoctodecanoyl-ACP:NADP+ oxidoreductase | NADPH + H+ + 3-Oxooctodecanoyl-ACP <-> NADP + 3-Hydroxyoctodecanoyl-ACP | cytosol | 1.1.1.0 | MSIP34_RS13970 and MSIP34_RS11850 and MSIP34_RS07190 and MSIP34_RS06840 and MSIP34_RS07050 and MSIP34_RS12465 | -
rxn04132 | H2O + 5-Hydroxyisourate -> CO2 + H+ + (R)-Allantoin | cytosol | - | - | -
FACOAL140(ISO) | ATP + CoA + fa1 -> PPi + AMP + fa1coa | cytosol | 6.2.1.3 | MSIP34_RS13150 and MSIP34_RS09840 | -
malonate carboxy-lyase (biotin-independent/biotin-dependent) | H+ + Malonate -> CO2 + Acetate | cytosol | 4.1.1.88, 4.1.1.89 | MSIP34_RS07640 | -
4-methyl-trans-pent-2-enoyl-ACP:NAD+ oxidoreductase (A-specific) | NADH + H+ + 4-methyl-trans-pent-2-enoyl-ACP -> NAD + 4-methyl-pentanoyl-ACP | cytosol | 1.3.1.0 | MSIP34_RS07400 | -
4-methyl-pentanoyl-ACP:malonyl-[acyl-carrier-protein] C-acyltransferase (decarboxylating) | Malonyl-acyl-carrierprotein- + 4-methyl-pentanoyl-ACP -> CO2 + ACP + 6-methyl-3-oxo-heptanoyl-ACP | cytosol | 2.3.1.0 | MSIP34_RS07040 and MSIP34_RS06115 and MSIP34_RS07060 and MSIP34_RS13965 | -
6-methyl-3-oxo-heptanoyl-ACP:NADP+ oxidoreductase | NADPH + H+ + 6-methyl-3-oxo-heptanoyl-ACP <-> NADP + 6-methyl-3-hydroxy-heptanoyl-ACP | cytosol | 1.1.1.0 | MSIP34_RS13970 and MSIP34_RS11850 and MSIP34_RS07190 and MSIP34_RS06840 and MSIP34_RS07050 and MSIP34_RS12465 | -
12-methyl-trans-tridec-2-enoyl-ACP:NAD+ oxidoreductase (A-specific) | NADH + H+ + 12-methyl-trans-tridec-2-enoyl-ACP -> NAD + 12-methyl-tridecanoyl-ACP | cytosol | 1.3.1.0 | MSIP34_RS07400 | -
12-methyl-tridecanoyl-ACP:malonyl-[acyl-carrier-protein] C-acyltransferase (decarboxylating) | Malonyl-acyl-carrierprotein- + 12-methyl-tridecanoyl-ACP -> CO2 + ACP + 14-methyl-3-oxo-pentadecanoyl-ACP | cytosol | 2.3.1.0 | MSIP34_RS13965 and MSIP34_RS06115 and MSIP34_RS07060 and MSIP34_RS07040 | -
14-methyl-3-oxo-pentadecanoyl-ACP:NADP+ oxidoreductase | NADPH + H+ + 14-methyl-3-oxo-pentadecanoyl-ACP <-> NADP + 14-methyl-3-hydroxy-pentadecanoyl-ACP | cytosol | 1.1.1.0 | MSIP34_RS13970 and MSIP34_RS11850 and MSIP34_RS07190 and MSIP34_RS06840 and MSIP34_RS07050 and MSIP34_RS12465 | -
Glycerone phosphate phosphohydrolase (alkaline optimum) | H2O + Glycerone-phosphate -> Phosphate + Glycerone | cytosol | 3.1.3.1, 3.1.3.2 | MSIP34_RS04400 and MSIP34_RS03545 and MSIP34_RS08940 and MSIP34_RS14670 and MSIP34_RS05225 and MSIP34_RS14620 | -
glycerol-3-phosphate: acyl-coa acyltransferase (16:0) | H+ + Glycerol-3-phosphate + Palmitoyl-CoA -> CoA + 1-hexadecanoyl-sn-glycerol 3-phosphate | cytosol | 2.3.1.15 | MSIP34_RS11995 and MSIP34_RS07065 | -
palmitoyl-1-acylglycerol-3-phosphate O-acyltransferase | Palmitoyl-CoA + 1-hexadecanoyl-sn-glycerol 3-phosphate -> CoA + 1,2-dihexadecanoyl-sn-glycerol 3-phosphate | cytosol | 2.3.1.51 | MSIP34_RS11420 and MSIP34_RS10710 | -
4a-hydroxytetrahydrobiopterin hydro-lyase | 4a-Hydroxytetrahydrobiopterin <-> H2O + Dihydrobiopterin | cytosol | 4.2.1.96 | MSIP34_RS07585 | -
FACOAL170(ISO) | ATP + CoA + fa11 -> PPi + AMP + fa11coa | cytosol | 6.2.1.3 | MSIP34_RS13150 and MSIP34_RS09840 | -
FACOAL150(ISO) | ATP + CoA + fa3 -> PPi + AMP + fa3coa | cytosol | 6.2.1.3 | MSIP34_RS13150 and MSIP34_RS09840 | -
Dihydrolipoamide:NAD+ oxidoreductase | NAD + Dihydrolipoamide <-> NADH + H+ + Lipoamide | cytosol | 1.8.1.4 | MSIP34_RS03355 | -
Formylmethanofuran:(NAD) oxidoreductase | H2O + NAD + Formylmethanofuran -> NADH + CO2 + Methanofuran | cytosol | 1.2.99.5 | MSIP34_RS07675 and MSIP34_RS07670 and MSIP34_RS07685 | -
8-methyl-trans-non-2-enoyl-ACP:NAD+ oxidoreductase (A-specific) | NADH + H+ + 8-methyl-trans-non-2-enoyl-ACP -> NAD + 8-methyl-nonanoyl-ACP | cytosol | 1.3.1.0 | MSIP34_RS07400 | -
8-methyl-nonanoyl-ACP:malonyl-[acyl-carrier-protein] C-acyltransferase (decarboxylating) | Malonyl-acyl-carrierprotein- + 8-methyl-nonanoyl-ACP -> CO2 + ACP + 10-methyl-3-oxo-undecanoyl-ACP | cytosol | 2.3.1.0 | MSIP34_RS07040 and MSIP34_RS06115 and MSIP34_RS07060 and MSIP34_RS13965 | -
10-methyl-3-oxo-undecanoyl-ACP:NADP+ oxidoreductase | NADPH + H+ + 10-methyl-3-oxo-undecanoyl-ACP <-> NADP + 10-methyl-3-hydroxy-undecanoyl-ACP | cytosol | 1.1.1.0 | MSIP34_RS13970 and MSIP34_RS11850 and MSIP34_RS07190 and MSIP34_RS07050 and MSIP34_RS06840 and MSIP34_RS12465 | -
1,4-alpha-glucan-branching enzyme | Phosphate + Glycogen <-> Glucose-1-phosphate + glycogen(n-1) | cytosol | - | MSIP34_RS08905 | -
rxn00847 | Pyrroloquinoline-quinone + Methanol -> Formaldehyde + PQQH2 | cytosol | 1.1.99.8 | MSIP34_RS12805 and MSIP34_RS00075 and MSIP34_RS09170 and MSIP34_RS11810 and MSIP34_RS03755 | -
rxn04133 | H2O + 5-Hydroxyisourate -> CO2 + H+ + Allantoin | cytosol | - | - | -
protein-dithiol:NADP+ oxidoreductase | NADP + Protein dithiol <-> NADPH + H+ + Protein disulfide | cytosol | 1.8.1.8 | MSIP34_RS00135 | -
Cystathionine L-homocysteine-lyase (deaminating) | H2O + Cystathionine -> NH3 + Pyruvate + Homocysteine | cytosol | 4.4.1.8 | MSIP34_RS07270 | -
2-Acetolactate pyruvate-lyase (carboxylating) | TPP + ALCTT <-> Pyruvate + 2-Hydroxyethyl-ThPP | cytosol | 2.2.1.6 | MSIP34_RS03090 and MSIP34_RS03095 | -
(S)-2-Aceto-2-hydroxybutanoate pyruvate-lyase (carboxylating) | 2-Oxobutyrate + 2-Hydroxyethyl-ThPP <-> TPP + 2-Aceto-2-hydroxybutanoate | cytosol | 2.2.1.6 | MSIP34_RS03090 and MSIP34_RS03095 | -
trans-Octodec-2-enoyl-ACP:NAD+ oxidoreductase (A-specific) | NADH + H+ + trans-Octodec-2-enoyl-ACP -> NAD + Octodecanoyl-ACP | cytosol | 1.3.1.0 | MSIP34_RS07400 | -
menaquinone biosynthesis protein-related | 2-Oxoglutarate + H+ + Isochorismate -> CO2 + Pyruvate + SHCHC | cytosol | 2.5.1.64, 4.1.1.71, 4.1.3.- | - | -
peptide-methionine:thioredoxin-disulfide S-oxidoreductase | H2O + trdox + Peptide-L-methionine <-> trdrd + Peptide-L-methionine (R)-S-oxide | cytosol | 1.8.4.12 | MSIP34_RS02670 | -
hydrogen peroxide reductase (thioredoxin) | H2O2 + trdrd -> 2 H2O + trdox | cytosol | 1.11.1.- | MSIP34_RS11675 and MSIP34_RS05005 and MSIP34_RS00425 and MSIP34_RS11655 | -